# Flagellar assembly - Methylocystis echinoides
KEGG pathway meci02040
Organism: Methylocystis echinoides (Prokaryotes > Bacteria > Alphaproteobacteria > Methylocystis)
The steps and any description are KEGG's general ones. This genome's genes are matched to them by orthology.
Only part of this genome's gene assignments is listed here.
Class: Cellular Processes > Cell motility

[Genes]
* RVU70_03870: flagellar basal body protein [K02387]
* flgC (RVU70_03875): flagellar basal-body rod protein FlgC [K02388]
* flgD (RVU70_12230): flagellar basal-body rod modification protein FlgD [K02389]
* flgF (RVU70_10490): flagellar basal-body rod protein FlgF [K02391]
* flgG (RVU70_03885): flagellar basal-body rod protein FlgG [K02392]
* RVU70_10475: flagellar basal body L-ring protein FlgH [K02393]
* flgI (RVU70_03895): flagellar P-ring protein FlgI [K02394]
* flgK (RVU70_12250): flagellar hook-associated protein 1 [K02396]
* flhA (RVU70_12220): flagellar biosynthesis protein FlhA [K02400]
* fliF (RVU70_03975): flagellar M-ring protein FliF [K02409]
* fliN (RVU70_03935): flagellar motor switch protein FliN [K02417]
* fliP (RVU70_10465): flagellar biosynthesis protein FliP [K02419]
* motA (RVU70_03945): chemotaxis protein MotA [K02556]
* rpoD (RVU70_12850): RNA polymerase primary sigma factor [K03086]
* rpoN (RVU70_07185): RNA polymerase sigma-54 factor [K03092]
